Betaine biosynthesis via choline pathway in Octopus sinensis

Class: Amine and polyamine biosynthesis. Proteins placed by automatic annotation (unreviewed entries).

Sub-pathway: betaine aldehyde from choline (cytochrome c reductase route)
Step 1 of 1: choline dehydrogenase (EC 1.1.99.1). Genes: LOC115221581 (A0A6P7TBD2), LOC115221457 (A0A6P7TD03), LOC115221456 (A0A7E6FFS4)
  choline + A = betaine aldehyde + AH2 [RHEA:17433]
